MapMan bin: Cell cycle organisation > organelle division > plastid division > FtsZ ring placement
Species: Beta vulgaris
Database: MapMan bin assignment (PLAZA 5.0)
Identifier: 13.6.1.2
Parent bin: Cell cycle organisation > organelle division > plastid division
Child terms with annotated genes: Cell cycle organisation > organelle division > plastid division > FtsZ ring placement > MinD-interacting factor (MCD1) (1); Cell cycle organisation > organelle division > plastid division > FtsZ ring placement > assembly factor (MinE) (1); Cell cycle organisation > organelle division > plastid division > FtsZ ring placement > assembly factor (ARC3) (1); Cell cycle organisation > organelle division > plastid division > FtsZ ring placement > assembly regulator (ARC6) (1); Cell cycle organisation > organelle division > plastid division > FtsZ ring placement > assembly regulator (PARC6) (1)

Cell cycle organisation > organelle division > plastid division > FtsZ ring placement > MinD-interacting factor (MCD1) (1):
EL10Ac1g01884

Cell cycle organisation > organelle division > plastid division > FtsZ ring placement > assembly factor (MinE) (1):
EL10Ac6g13282

Cell cycle organisation > organelle division > plastid division > FtsZ ring placement > assembly factor (ARC3) (1):
EL10Ac6g15397

Cell cycle organisation > organelle division > plastid division > FtsZ ring placement > assembly regulator (ARC6) (1):
EL10Ac1g00550

Cell cycle organisation > organelle division > plastid division > FtsZ ring placement > assembly regulator (PARC6) (1):
EL10Ac5g11111
